# Oxidative phosphorylation - Spiroplasma mirum ATCC 29335 SMCA
KEGG pathway smia00190
Organism: Spiroplasma mirum ATCC 29335 SMCA (Prokaryotes > Bacteria > Mycoplasmatota > Spiroplasma)
The steps and any description are KEGG's general ones. This genome's genes are matched to them by orthology.
Class: Metabolism > Energy metabolism

Genes
* P344_00590: F0F1 ATP synthase subunit alpha [K02111; EC 7.1.2.2, 7.2.2.1]
* P344_00600: F0F1 ATP synthase subunit beta [K02112; EC 7.1.2.2, 7.2.2.1]
* P344_00595: F0F1 ATP synthase subunit gamma [K02115]
* P344_00585: hypothetical protein [K02113]
* P344_00605: hypothetical protein [K02114]
* P344_00570: hypothetical protein [K02108]
* P344_00580: hypothetical protein [K02109]
* P344_00575: hypothetical protein [K02110]
* P344_05495: hypothetical protein [K02110]
* P344_02615: inorganic diphosphatase [K01507; EC 3.6.1.1]

Modules complete in this genome
* F-type ATPase, prokaryotes and chloroplasts (M00157)
